CTP biosynthesis via de novo pathway in Hornefia porci

Class: Pyrimidine metabolism. Proteins placed by automatic annotation (unreviewed entries).

Sub-pathway: UDP from UMP (UMPK route)
Step 1 of 1: UMP kinase (EC 2.7.4.22). Genes: pyrH (BHK98_00455, A0A1Q9JER4)
  UMP + ATP = UDP + ADP [RHEA:24400]

Sub-pathway: CTP from UDP
Step 2 of 2: CTP synthase (glutamine hydrolyzing) (EC 6.3.4.2). Genes: pyrG (BHK98_10570, A0A1Q9JJV3)
  UTP + L-glutamine + ATP + H2O = CTP + L-glutamate + ADP + phosphate + 2 H(+) [RHEA:26426]
  L-glutamine + H2O = L-glutamate + NH4(+) [RHEA:15889]
  UTP + NH4(+) + ATP = CTP + ADP + phosphate + 2 H(+) [RHEA:16597]
